Organism: Aquilegia oxysepala
Source: MapMan bin assignment (PLAZA 5.0)

6-dehydrogenase (4):
Aqoxy1G02529 Aqoxy1G02528 Aqoxy3G03586 Aqoxy6G00701

Myo-inositol oxidation pathway (7):
Aqoxy7G03949 Aqoxy5G00914 Aqoxy3G01044 Aqoxy7G03950 Aqoxy1G03101 Aqoxy6G00296 Aqoxy4G03095

MapMan bin: Carbohydrate metabolism > nucleotide sugar biosynthesis > UDP-D-glucuronic acid biosynthesis
Identifier: 3.13.3
Parent bin: Carbohydrate metabolism > nucleotide sugar biosynthesis
Child terms with annotated genes: Carbohydrate metabolism > nucleotide sugar biosynthesis > UDP-D-glucuronic acid biosynthesis > UDP-D-glucose 6-dehydrogenase (4); Carbohydrate metabolism > nucleotide sugar biosynthesis > UDP-D-glucuronic acid biosynthesis > myo-inositol oxidation pathway (MIOP) (7)
